Creatine biosynthesis in Lonchura striata

Class: Amine and polyamine biosynthesis. Proteins placed by automatic annotation (unreviewed entries).

Sub-pathway: creatine from L-arginine and glycine
Step 1 of 2: glycine amidinotransferase (EC 2.1.4.1). Genes: GATM (RLOC_00012496, A0A218V7S5)
  L-arginine + glycine = guanidinoacetate + L-ornithine [RHEA:13201]

Not placed at a step:
Other members. Genes: GAMT (RLOC_00008604, A0A218U9I1)
